Organism: Rattus norvegicus (translated from human by orthology)
Evidence: text mining, prediction, high-throughput screens or automatic expansion of pathway diagrams; not curated as such by hand

Text-mined or predicted regulation:
1. [this gene product] ([this gene product]) induces transcription of [this gene product] [ExTRI; PMID 16595651]
2. Crem induces transcription of [this gene product] [ExTRI; PMID 16595651]
3. Transcription factors without a cited paper, each regulates transcription of [this gene product]: A0A8I5ZMQ8, Egr1, Fos [PAZAR, DoRothEA confidence D]; Foxa1 [ARACNe-GTEx, ENCODE-proximal, PAZAR, DoRothEA confidence D]; Foxk1 [ReMap, DoRothEA confidence D]; Irf3 [ARACNe-GTEx, ReMap, DoRothEA confidence C]; Nfya, Nfyb [ENCODE-proximal]

Target: Creb3l4
Identifier: Q5UEM7
Protein name: Cyclic AMP-responsive element-binding protein 3-like protein 4